Myo-inositol degradation into D-glucuronate in Rotaria sordida

Class: Polyol metabolism. Proteins placed by automatic annotation (unreviewed entries).

Sub-pathway: D-glucuronate from myo-inositol
Step 1 of 1: inositol oxygenase (EC 1.13.99.1). Genes: JXQ802_LOCUS23493 (A0A814JN20), JXQ802_LOCUS43938 (A0A815XBD4)
  myo-inositol + O2 = D-glucuronate + H2O + H(+) [RHEA:23696]
